Carbohydrate-active enzymes of one genome, by CAZy family (locus or protein name [GenBank protein]).
Glycoside Hydrolases (GH) in 49 proteins; GlycosylTransferases (GT) in 61 proteins; Polysaccharide Lyases (PL) in 1 proteins; Carbohydrate Esterases (CE) in 5 proteins; Carbohydrate-Binding Modules (CBM) in 9 proteins

GH1
  BWO76_28540 [ATB00100.1]
GH2
  BWO76_06935 [ATA96158.1]
  BWO76_23810 [ATA99260.1]
GH3
  BWO76_21615 [ATA98866.1]
GH4
  BWO76_13295 [ATA97242.1]
  BWO76_06870 [ATA96145.1]
  BWO76_06895 [ATA96150.1]
GH13
  BWO76_26365 [ATA99715.1]
  BWO76_06500 [ATA96080.1]
  BWO76_07440 [ATA96246.1]
  BWO76_17200 [ATA98059.1]
GH16
  BWO76_12200 [ATA97065.1]
  BWO76_12325 [ATA97088.1]
  BWO76_04105 [ATA95613.1]
GH20
  BWO76_11055 [ATA97396.1]
GH23
  BWO76_19140 [ATA98406.1]
  BWO76_25225 [ATA99505.1]
  BWO76_21820 [ATB00549.1]
  BWO76_25250 [ATA99510.1]
GH25
  BWO76_10290 [ATA96727.1]
  BWO76_18125 [ATB00521.1]
  BWO76_25270 [ATA99514.1]
GH26
  BWO76_09200 [ATA96566.1]
GH33
  BWO76_07680 [ATA96287.1]
GH42
  BWO76_12380 [ATA97414.1]
GH43+CBM91
  BWO76_23765 [ATA99251.1]
GH51
  BWO76_12155 [ATA97056.1]
GH63
  BWO76_12390 [ATA97100.1]
GH102
  BWO76_13770 [ATA97443.1]
GH103
  BWO76_30455 [ATB00443.1]
  BWO76_25275 [ATA99515.1]
  BWO76_28120 [ATB00025.1]
  BWO76_14955 [ATA97653.1]
  BWO76_05455 [ATA95825.1]
GH127
  BWO76_06780 [ATA96127.1]
GH144
  BWO76_25715 [ATA99599.1]
GH148
  BWO76_13500 [ATA97280.1]
GH154
  BWO76_09585 [ATA96626.1]
GH172
  BWO76_08095 [ATA96366.1]
GH176
  BWO76_07525 [ATA96261.1]
GHnc
  BWO76_24265 [ATA99336.1]
  BWO76_17095 [ATA98039.1]
  BWO76_25885 [ATA99627.1]
GT1
  BWO76_10775 [ATA96815.1]
  BWO76_10785 [ATA97391.1]
GT2
  BWO76_11200 [ATA96891.1]
  BWO76_12345 [ATA97092.1]
  BWO76_09190 [ATA96564.1]
  BWO76_24275 [ATA99338.1]
  BWO76_06310 [ATA96045.1]
  BWO76_17170 [ATA98054.1]
  BWO76_12340 [ATA97091.1]
  BWO76_21865 [ATB00550.1]
  BWO76_11365 [ATA96922.1]
  BWO76_12280 [ATA97080.1]
  BWO76_13505 [ATA97281.1]
  BWO76_08905 [ATA96515.1]
  BWO76_12335 [ATA97090.1]
  BWO76_12290 [ATA97082.1]
  BWO76_11205 [ATA96892.1]
  BWO76_19035 [ATA98387.1]
  BWO76_02475 [ATA95337.1]
GT2+GT4
  BWO76_11400 [ATA96929.1]
GT4
  BWO76_11340 [ATA96917.1]
  BWO76_08140 [ATA96375.1]
  BWO76_10660 [ATA96797.1]
  BWO76_07530 [ATA96262.1]
  BWO76_11390 [ATA96927.1]
  BWO76_21880 [ATA98913.1]
  BWO76_10610 [ATA96788.1]
  BWO76_10700 [ATA97388.1]
  BWO76_10780 [ATA96816.1]
  BWO76_10615 [ATA96789.1]
  BWO76_13515 [ATA97283.1]
  BWO76_21875 [ATA98912.1]
  BWO76_21870 [ATA98911.1]
  BWO76_12030 [ATA97033.1]
  BWO76_20020 [ATA98572.1]
  BWO76_20035 [ATA98575.1]
  BWO76_11355 [ATA96920.1]
  BWO76_10720 [ATA96805.1]
GT5
  BWO76_06160 [ATA96015.1]
  BWO76_28310 [ATB00056.1]
GT8
  BWO76_27800 [ATA99969.1]
GT19
  BWO76_21520 [ATA98848.1]
GT20
  BWO76_00845 [ATA95079.1]
GT28
  BWO76_25165 [ATA99494.1]
GT30
  BWO76_17805 [ATA98168.1]
GT35
  BWO76_28295 [ATB00644.1]
GT51
  BWO76_10925 [ATA96841.1]
  BWO76_05030 [ATA95758.1]
  BWO76_18875 [ATA98359.1]
  BWO76_30200 [ATB00398.1]
  BWO76_14675 [ATA97603.1]
  BWO76_20565 [ATA98671.1]
GT73
  BWO76_09870 [ATA96663.1]
GT83
  BWO76_09880 [ATA96665.1]
  BWO76_19030 [ATA98386.1]
GT84+GH189+GH94
  BWO76_30290 [ATB00411.1]
GT119
  BWO76_25170 [ATA99495.1]
GTnc
  BWO76_09735 [ATA96645.1]
  BWO76_08135 [ATA96374.1]
  BWO76_17970 [ATA98198.1]
PL1
  BWO76_10645 [ATA96794.1]
CE4
  BWO76_10865 [ATA96830.1]
  BWO76_12765 [ATA97160.1]
  BWO76_02480 [ATA95338.1]
CE9
  BWO76_14785 [ATA97622.1]
CE11
  BWO76_25120 [ATA99485.1]
CBM48+GH13
  BWO76_28320 [ATB00058.1]
  BWO76_13225 [ATA97230.1]
  BWO76_28300 [ATB00054.1]
  BWO76_13220 [ATA97229.1]
CBM50
  BWO76_28090 [ATB00019.1]
  BWO76_13965 [ATA97478.1]
  BWO76_19450 [ATA98465.1]
CBM50+CBM50
  BWO76_21670 [ATA98877.1]

The entry described above is Sinorhizobium meliloti B401.